A KEGG organism pathway
Organism: Streptomyces seoulensis (Prokaryotes > Bacteria > Actinomycetota > Streptomyces)
The steps and any description are KEGG's general ones. This genome's genes are matched to them by orthology.

## Reaction sequence 1
1) Acetyl-CoA <=> Acetyl phosphate. Acetyl-CoA + Orthophosphate <=> CoA + Acetyl phosphate (R00230, EC 2.3.1.8). Catalysed by phosphate acetyltransferase: D0Z67_20245.
2) Acetyl phosphate <=> Acetate. ATP + Acetate <=> ADP + Acetyl phosphate (R00315, EC 2.7.2.1). Catalysed by acetate kinase: D0Z67_20240.

## Reaction sequence 2 (genes listed for only part of it)
1) Acetyl-CoA => Pyruvate. 2 Reduced ferredoxin + Acetyl-CoA + CO2 + 2 H+ <=> 2 Oxidized ferredoxin + Pyruvate + CoA (R01196, EC 1.2.7.11). Catalysed by 2-oxoglutarate/2-oxoacid ferredoxin oxidoreductase subunit alpha: D0Z67_16965; 2-oxoglutarate/2-oxoacid ferredoxin oxidoreductase subunit beta: D0Z67_16960.
2) Pyruvate => Phosphoenolpyruvate. ATP + Pyruvate + Orthophosphate <=> AMP + Phosphoenolpyruvate + Diphosphate (R00206, EC 2.7.9.1). Catalysed by pyruvate, orthophosphate dikinase: D0Z67_08860.
3) Phosphoenolpyruvate => Oxaloacetate. Orthophosphate + Oxaloacetate <=> H2O + Phosphoenolpyruvate + CO2 (R00345, EC 4.1.1.31). Catalysed by phosphoenolpyruvate carboxylase: D0Z67_11750.
- Alternative to steps 2-3: Pyruvate => Oxaloacetate. ATP + Pyruvate + HCO3- <=> ADP + Orthophosphate + Oxaloacetate (R00344, EC 6.4.1.1). Catalysed by pyruvate carboxylase: D0Z67_28080.
4) Oxaloacetate => (S)-Malate. (S)-Malate + NAD+ <=> Oxaloacetate + NADH + H+ (R00342, EC 1.1.1.37). Catalysed by malate dehydrogenase: D0Z67_17780.
5) (S)-Malate <=> Fumarate. (S)-Malate <=> Fumarate + H2O (R01082, EC 4.2.1.2). Catalysed by fumarate hydratase, class I: D0Z67_18745; fumarate hydratase, class II: D0Z67_18735.
6) Fumarate <=> Succinate. Quinone + Succinate <=> Hydroquinone + Fumarate (R02164, EC 1.3.5.1). Catalysed by succinate dehydrogenase flavoprotein subunit: D0Z67_17995, D0Z67_26265; succinate dehydrogenase iron-sulfur subunit: D0Z67_17990, D0Z67_26270; succinate dehydrogenase cytochrome b subunit: sdhC (D0Z67_18005), D0Z67_26260; succinate dehydrogenase membrane anchor subunit: D0Z67_18000.
7) Succinate => Succinyl-CoA. ATP + Succinate + CoA <=> ADP + Orthophosphate + Succinyl-CoA (R00405, EC 6.2.1.5). Catalysed by succinyl-CoA synthetase alpha subunit: D0Z67_17730; succinyl-CoA synthetase beta subunit: D0Z67_17725.
8) Succinyl-CoA => 2-Oxoglutarate. 2 Reduced ferredoxin + Succinyl-CoA + CO2 + 2 H+ <=> 2 Oxidized ferredoxin + 2-Oxoglutarate + CoA (R01197, EC 1.2.7.11, 1.2.7.3). Catalysed by 2-oxoglutarate/2-oxoacid ferredoxin oxidoreductase subunit alpha: D0Z67_16965; 2-oxoglutarate/2-oxoacid ferredoxin oxidoreductase subunit beta: D0Z67_16960.
9) 2-Oxoglutarate => Isocitrate. Isocitrate + NADP+ <=> 2-Oxoglutarate + CO2 + NADPH + H+ (R00267, EC 1.1.1.42). Catalysed by isocitrate dehydrogenase: D0Z67_25740.
10) Isocitrate => cis-Aconitate. Isocitrate <=> cis-Aconitate + H2O (R01900, EC 4.2.1.3). Catalysed by aconitate hydratase: acnA (D0Z67_22845).
11) cis-Aconitate => Citrate. Citrate <=> cis-Aconitate + H2O (R01325, EC 4.2.1.3). Catalysed by aconitate hydratase: acnA.
12) Citrate => (3S)-Citryl-CoA. Reaction R01322. No gene is listed for this step.
13) (3S)-Citryl-CoA => Oxaloacetate + Acetyl-CoA. Reaction R00354. No gene is listed for this step.

## Further reactions
- Acetyl-CoA => Malonyl-CoA. ATP + Acetyl-CoA + HCO3- <=> ADP + Orthophosphate + Malonyl-CoA (R00742, EC 6.4.1.2). Catalysed by acetyl-CoA carboxylase biotin carboxyl carrier protein: D0Z67_29180.
- (S)-Methylmalonyl-CoA => (R)-Methylmalonyl-CoA. (R)-Methylmalonyl-CoA <=> (S)-Methylmalonyl-CoA (R02765, EC 5.1.99.1). Catalysed by methylmalonyl-CoA/ethylmalonyl-CoA epimerase: mce (D0Z67_20130).
- (R)-Methylmalonyl-CoA <=> Succinyl-CoA (R00833, EC 5.4.99.2). Catalysed by methylmalonyl-CoA mutase: D0Z67_22710, D0Z67_22715.
- Acetoacetyl-CoA => Acetyl-CoA. 2 Acetyl-CoA <=> CoA + Acetoacetyl-CoA (R00238, EC 2.3.1.9). Catalysed by acetyl-CoA C-acetyltransferase: D0Z67_20135, D0Z67_24625, D0Z67_11480.
- 10-Formyltetrahydrofolate => 5,10-Methenyltetrahydrofolate. 5,10-Methenyltetrahydrofolate + H2O <=> 10-Formyltetrahydrofolate + H+ (R01655, EC 3.5.4.9). Catalysed by methylenetetrahydrofolate dehydrogenase (NADP+) / methenyltetrahydrofolate cyclohydrolase: D0Z67_17765.
- 5,10-Methenyltetrahydrofolate => 5,10-Methylenetetrahydrofolate. 5,10-Methylenetetrahydrofolate + NADP+ <=> 5,10-Methenyltetrahydrofolate + NADPH (R01220, EC 1.5.1.5). Catalysed by methylenetetrahydrofolate dehydrogenase (NADP+) / methenyltetrahydrofolate cyclohydrolase: D0Z67_17765.
- 5,10-Methylenetetrahydrofolate => 5-Methyltetrahydrofolate. 5-Methyltetrahydrofolate + NAD+ <=> 5,10-Methylenetetrahydrofolate + NADH + H+ (R07168, EC 1.5.1.54). Catalysed by methylenetetrahydrofolate reductase (NADH): D0Z67_23980, metF (D0Z67_07355).
- Acetate => Acetyl-CoA. ATP + Acetate + CoA <=> AMP + Diphosphate + Acetyl-CoA (R00235, EC 6.2.1.1). Catalysed by acetyl-CoA synthetase: D0Z67_23485, acs (D0Z67_15890).

This pathway is Carbon fixation pathways in prokaryotes - Streptomyces seoulensis.
KEGG pathway sseo00720
Class: Metabolism > Energy metabolism

## Modules complete in this genome
- Phosphate acetyltransferase-acetate kinase pathway, acetyl-CoA => acetate (M00579)
